Pathway: Tyrosine metabolism - Formosa bonchosmolovskayae
KEGG pathway fbh00350
Organism: Formosa bonchosmolovskayae (Prokaryotes > Bacteria > Bacteroidota > Formosa)
Genes are placed on KEGG's reference pathway by orthology. The organism may not use every step.
Only part of this genome's gene assignments is listed here.
Class: Metabolism > Amino acid metabolism

## Reactions
L-Tyrosine <=> 3-(4-Hydroxyphenyl)pyruvate. L-Tyrosine + 2-Oxoglutarate <=> 3-(4-Hydroxyphenyl)pyruvate + L-Glutamate (R00734, EC 2.6.1.9). Catalysed by histidinol-phosphate aminotransferase: hisC (ACKC83_14770).
